A KEGG organism pathway
Organism: Hymenobacter cellulosilyticus (Prokaryotes > Bacteria > Bacteroidota > Hymenobacter)
Projected from a reference pathway through KEGG orthologs, so not all of it need apply to this organism.

## Reaction sequence 1 (genes listed for only part of it)
(1) Acetyl-CoA + Oxaloacetate <=> Citrate. Citrate + CoA <=> Acetyl-CoA + H2O + Oxaloacetate (R00351, EC 2.3.3.1). Catalysed by citrate synthase: MUN79_19065.
(2) Citrate <=> Isocitrate. Reaction R01325 then R01900 or R01324. No gene is listed for this step.
(3) Isocitrate => 2-Oxoglutarate. Isocitrate + NADP+ <=> Oxalosuccinate + NADPH + H+ (R01899, EC 1.1.1.42). Catalysed by isocitrate dehydrogenase: icd (MUN79_09510). Then: Oxalosuccinate <=> 2-Oxoglutarate + CO2 (R00268, EC 1.1.1.42). Catalysed by isocitrate dehydrogenase: icd. Alternatively: Isocitrate + NADP+ <=> 2-Oxoglutarate + CO2 + NADPH + H+ (R00267, EC 1.1.1.42). Catalysed by isocitrate dehydrogenase: icd. Alternatively: Isocitrate + NAD+ <=> 2-Oxoglutarate + CO2 + NADH + H+ (R00709, EC 1.1.1.41). Catalysed by isocitrate dehydrogenase (NAD+): MUN79_05655.
(4) 2-Oxoglutarate + Enzyme N6-(lipoyl)lysine => [Dihydrolipoyllysine-residue succinyltransferase] S-succinyldihydrolipoyllysine. 2-Oxoglutarate + Thiamin diphosphate <=> 3-Carboxy-1-hydroxypropyl-ThPP + CO2 (R00621, EC 1.2.4.2). Catalysed by 2-oxoglutarate dehydrogenase E1 component: MUN79_02545. Then: 3-Carboxy-1-hydroxypropyl-ThPP + Enzyme N6-(lipoyl)lysine <=> [Dihydrolipoyllysine-residue succinyltransferase] S-succinyldihydrolipoyllysine + Thiamin diphosphate (R03316, EC 1.2.4.2). Catalysed by 2-oxoglutarate dehydrogenase E1 component: MUN79_02545. Alternatively: 2-Oxoglutarate + Enzyme N6-(lipoyl)lysine <=> [Dihydrolipoyllysine-residue succinyltransferase] S-succinyldihydrolipoyllysine + CO2 (R01700, EC 1.2.4.2). Catalysed by 2-oxoglutarate dehydrogenase E1 component: MUN79_02545.
(5) [Dihydrolipoyllysine-residue succinyltransferase] S-succinyldihydrolipoyllysine <=> Succinyl-CoA + Enzyme N6-(dihydrolipoyl)lysine. Succinyl-CoA + Enzyme N6-(dihydrolipoyl)lysine <=> CoA + [Dihydrolipoyllysine-residue succinyltransferase] S-succinyldihydrolipoyllysine (R02570, EC 2.3.1.61). Catalysed by 2-oxoglutarate dehydrogenase E2 component (dihydrolipoamide succinyltransferase): MUN79_18310.
(6) Enzyme N6-(dihydrolipoyl)lysine <=> Enzyme N6-(lipoyl)lysine. Enzyme N6-(dihydrolipoyl)lysine + NAD+ <=> Enzyme N6-(lipoyl)lysine + NADH + H+ (R07618, EC 1.8.1.4). Catalysed by dihydrolipoyl dehydrogenase: lpdA (MUN79_12890).
(7) Succinyl-CoA <=> Succinate. ATP + Succinate + CoA <=> ADP + Orthophosphate + Succinyl-CoA (R00405, EC 6.2.1.5). Catalysed by succinyl-CoA synthetase alpha subunit: sucD (MUN79_10195).
(8) Succinate <=> Fumarate. Quinone + Succinate <=> Hydroquinone + Fumarate (R02164, EC 1.3.5.1). Catalysed by succinate dehydrogenase iron-sulfur subunit: MUN79_13405; succinate dehydrogenase cytochrome b subunit: MUN79_13415.
(9) Fumarate <=> (S)-Malate. Reaction R01082. No gene is listed for this step.
(10) (S)-Malate <=> Oxaloacetate. (S)-Malate + NAD+ <=> Oxaloacetate + NADH + H+ (R00342, EC 1.1.1.37). Catalysed by malate dehydrogenase: mdh (MUN79_11675).

## Further reactions
Oxaloacetate => Phosphoenolpyruvate. ATP + Oxaloacetate <=> ADP + Phosphoenolpyruvate + CO2 (R00341, EC 4.1.1.49). Catalysed by phosphoenolpyruvate carboxykinase (ATP): pckA (MUN79_21100).

## Compounds on the reference map, across all species
Pyruvate; Acetyl-CoA; 2-Oxoglutarate; Oxaloacetate; Succinate; Thiamin diphosphate; Phosphoenolpyruvate; Succinyl-CoA; Fumarate; (S)-Malate; Citrate; Isocitrate; cis-Aconitate; 2-(alpha-Hydroxyethyl)thiamine diphosphate; Oxalosuccinate; 3-Carboxy-1-hydroxypropyl-ThPP; Enzyme N6-(lipoyl)lysine; Enzyme N6-(dihydrolipoyl)lysine; [Dihydrolipoyllysine-residue succinyltransferase] S-succinyldihydrolipoyllysine; [Dihydrolipoyllysine-residue acetyltransferase] S-acetyldihydrolipoyllysine

The pathway described above: Citrate cycle (TCA cycle) - Hymenobacter cellulosilyticus
KEGG pathway hcu00020
Class: Metabolism > Carbohydrate metabolism

The citrate cycle (TCA cycle, Krebs cycle) is an important aerobic pathway for the final steps of the oxidation of carbohydrates and fatty acids. The cycle starts with acetyl-CoA, the activated form of acetate, derived from glycolysis and pyruvate oxidation for carbohydrates and from beta oxidation of fatty acids. The two-carbon acetyl group in acetyl-CoA is transferred to the four-carbon compound of oxaloacetate to form the six-carbon compound of citrate. In a series of reactions two carbons in citrate are oxidized to CO2 and the reaction pathway supplies NADH for use in the oxidative phosphorylation and other metabolic processes. The pathway also supplies important precursor metabolites including 2-oxoglutarate. At the end of the cycle the remaining four-carbon part is transformed back to oxaloacetate. According to the genome sequence data, many organisms seem to lack genes for the full cycle, but contain genes for specific segments.

## Related pathways
Glycolysis / Gluconeogenesis; Ascorbate and aldarate metabolism; Fatty acid biosynthesis; Fatty acid degradation; Oxidative phosphorylation; Arginine biosynthesis; Alanine, aspartate and glutamate metabolism; Valine, leucine and isoleucine degradation; Tyrosine metabolism; D-Amino acid metabolism; Glyoxylate and dicarboxylate metabolism
